L-arginine biosynthesis in Pseudonocardia broussonetiae

Class: Amino-acid biosynthesis. Proteins placed by automatic annotation (unreviewed entries).

Sub-pathway: N(2)-acetyl-L-ornithine from L-glutamate
Step 1 of 4: amino-acid N-acetyltransferase (EC 2.3.1.1); glutamate N-acetyltransferase (EC 2.3.1.35). Genes: argJ (HOP40_27725, A0A6M6JQ28)
  L-glutamate + acetyl-CoA = N-acetyl-L-glutamate + CoA + H(+) [RHEA:24292]
  N(2)-acetyl-L-ornithine + L-glutamate = N-acetyl-L-glutamate + L-ornithine [RHEA:15349]
Step 2 of 4: acetylglutamate kinase (EC 2.7.2.8). Genes: argB (HOP40_27720, A0A6M6JP63)
  N-acetyl-L-glutamate + ATP = N-acetyl-L-glutamyl 5-phosphate + ADP [RHEA:14629]
Step 3 of 4: N-acetyl-gamma-glutamyl-phosphate reductase (EC 1.2.1.38). Genes: argC (HOP40_27730, A0A6M6JM90)
  N-acetyl-L-glutamate 5-semialdehyde + phosphate + NADP(+) = N-acetyl-L-glutamyl 5-phosphate + NADPH + H(+) [RHEA:21588]
Step 4 of 4: acetylornithine transaminase (EC 2.6.1.11). Genes: argD (HOP40_27715, A0A6M6JNX6)
  N(2)-acetyl-L-ornithine + 2-oxoglutarate = N-acetyl-L-glutamate 5-semialdehyde + L-glutamate [RHEA:18049]

Sub-pathway: carbamoyl phosphate from bicarbonate
Step 1 of 1: carbamoyl-phosphate synthase (glutamine-hydrolyzing) (EC 6.3.5.5). Genes: carA (HOP40_23950, A0A6M6JPG2)
  hydrogencarbonate + L-glutamine + 2 ATP + H2O = carbamoyl phosphate + L-glutamate + 2 ADP + phosphate + 2 H(+) [RHEA:18633]
  L-glutamine + H2O = L-glutamate + NH4(+) [RHEA:15889]
Step 1 of 1: carbamoyl-phosphate synthase (glutamine-hydrolyzing) (EC 6.3.5.5); carbamoyl-phosphate synthase (ammonia) (EC 6.3.4.16). Genes: carB (HOP40_23955, A0A6M6JMM6)
  hydrogencarbonate + L-glutamine + 2 ATP + H2O = carbamoyl phosphate + L-glutamate + 2 ADP + phosphate + 2 H(+) [RHEA:18633]
  hydrogencarbonate + NH4(+) + 2 ATP = carbamoyl phosphate + 2 ADP + phosphate + 2 H(+) [RHEA:18029]

Sub-pathway: L-arginine from L-ornithine and carbamoyl phosphate
Step 2 of 3: argininosuccinate synthase (EC 6.3.4.5). Genes: argG (HOP40_27700, A0A6M6JR15)
  L-citrulline + L-aspartate + ATP = 2-(N(omega)-L-arginino)succinate + AMP + diphosphate + H(+) [RHEA:10932]
Step 3 of 3: argininosuccinate lyase (EC 4.3.2.1). Genes: argH (HOP40_27695, A0A6M6JS66)
  2-(N(omega)-L-arginino)succinate = fumarate + L-arginine [RHEA:24020]

Not placed at a step:
Other members. Genes: argH (HOP40_10145, A0A6M6JGE4), argR (HOP40_27705, A0A6M6JPD1)
